Pathway: Glycosphingolipid biosynthesis - lacto and neolacto series - Cyprinus carpio (common carp)
KEGG pathway ccar00601
Organism: Cyprinus carpio (common carp) (Eukaryotes > Animals > Fishes > Cypriniformes)
Projected from a reference pathway through KEGG orthologs, so not all of it need apply to this organism.
Class: Metabolism > Glycan biosynthesis and metabolism

[Glycosphingolipid biosynthesis, lacto-series, LacCer => Lc4Cer (module M00070, complete in this genome)]
(1) Lactosylceramide => Lc3Cer. UDP-N-acetyl-D-glucosamine + Lactosylceramide <=> UDP + Lc3Cer (R05971, EC 2.4.1.206). Catalysed by beta-1,3-N-acetylglucosaminyltransferase 5: b3gnt5a (109048047), b3gnt5b (109073985), 109077565, 109080378.
(2) Lc3Cer => Lc4Cer. UDP-D-galactose + Lc3Cer <=> UDP + Lc4Cer (R06006, EC 2.4.1.86). Catalysed by beta-1,3-galactosyltransferase 1: 109047681, 109087828, 109089067, 109092499; beta-1,3-galactosyltransferase 2: 109046479, 109046481, b3galt11 (109046485), 109046658, 109046662, 109046663, 109046664, 109046978, 109046979, 109047196, 109047673, 109054875, 109056783, 109060957, 109072281, 109073554, 109074041, 109081033, 109081034, 109081036, 109081037, 109081721, 109082865, 109083374, 109090205, 109107725.

[Further reactions]
  Lc3Cer => Paragloboside. UDP-D-galactose + Lc3Cer <=> UDP + Paragloboside (R05977, EC 2.4.1.275, 2.4.1.-). Catalysed by beta-1,4-galactosyltransferase 1: b4galt1l (109046469), 109047435, 109090593, 109108968; beta-1,4-galactosyltransferase 2: 109046140, b4galt2 (109113239); beta-1,4-galactosyltransferase 3: 109060458, b4galt3 (109064225), 109104885, 109106057; beta-1,4-galactosyltransferase 4: 109059855, b4galt4 (109105806).
  Lc4Cer => 3'-isoLM1. CMP-N-acetylneuraminate + Lc4Cer <=> CMP + 3'-isoLM1 (R06153, EC 2.4.3.6). Catalysed by N-acetyllactosaminide alpha-2,3-sialyltransferase (sialyltransferase 6): 109051869, st3gal3b (109095058), 109103314, 109112950; beta-galactoside alpha-2,3-sialyltransferase (sialyltransferase 4C): 109059352, 109105646.
  IV2Fuc-Lc4Cer => Type IA glycolipid. UDP-N-acetyl-D-galactosamine + IV2Fuc-Lc4Cer <=> UDP + Type IA glycolipid (R06167, EC 2.4.1.40). Catalysed by histo-blood group ABO system transferase: 109056910.
  IV2Fuc-Lc4Cer => Type IB glycolipid. UDP-D-galactose + IV2Fuc-Lc4Cer <=> UDP + Type IB glycolipid (R06168, EC 2.4.1.37). Catalysed by histo-blood group ABO system transferase: 109056910.
  Paragloboside => nLc5Cer. UDP-N-acetyl-D-glucosamine + Paragloboside <=> UDP + nLc5Cer (R05975, EC 2.4.1.149). Catalysed by N-acetyllactosaminide beta-1,3-N-acetylglucosaminyltransferase: 109056641, 109070406, 109071360, 109071950, b3gnt2b (109088493), 109097101, 109097262, 109101636, 109108015; beta-1,3-N-acetylglucosaminyltransferase 3: 109083431, 109099585.
  nLc5Cer => nLc6Cer. UDP-D-galactose + nLc5Cer <=> UDP + nLc6Cer (R06033, EC 2.4.1.-). Catalysed by beta-1,4-galactosyltransferase 1: b4galt1l, 109047435, 109090593, 109108968; beta-1,4-galactosyltransferase 3: 109060458, b4galt3, 109104885, 109106057; beta-1,4-galactosyltransferase 4: 109059855, b4galt4.
  nLc6Cer => nLc7Cer. UDP-N-acetyl-D-glucosamine + nLc6Cer <=> UDP + nLc7Cer (R05974, EC 2.4.1.149). Catalysed by N-acetyllactosaminide beta-1,3-N-acetylglucosaminyltransferase: 109056641, 109070406, 109071360, 109071950, b3gnt2b, 109097101, 109097262, 109101636, 109108015; beta-1,3-N-acetylglucosaminyltransferase 3: 109083431, 109099585.
  VI2Fuc-nLc6 => (Gal)3 (Glc)1 (GlcNAc)2 (LFuc)2 (Cer)1. GDP-L-fucose + VI2Fuc-nLc6 <=> GDP + G00081 (R06076, EC 2.4.1.152). Catalysed by 4-galactosyl-N-acetylglucosaminide 3-alpha-L-fucosyltransferase: 109061376, ft1 (109064072), 109069167, 109069172, 109069186, 109071560, 109097854, 122134448, 122134651.
  (Gal)3 (Glc)1 (GlcNAc)2 (LFuc)2 (Cer)1 => Trifucosyl Lewis y. GDP-L-fucose + G00081 <=> GDP + Trifucosyl Lewis y (R06227, EC 2.4.1.152). Catalysed by 4-galactosyl-N-acetylglucosaminide 3-alpha-L-fucosyltransferase: 109061376, ft1, 109069167, 109069172, 109069186, 109071560, 109097854, 122134448, 122134651.
  VI2Fuc-nLc6 => (Gal)4 (Glc)1 (GlcNAc)2 (LFuc)1 (Cer)1. UDP-D-galactose + VI2Fuc-nLc6 <=> UDP + G00083 (R06190, EC 2.4.1.37). Catalysed by histo-blood group ABO system transferase: 109056910.
  VI2Fuc-nLc6 => (Gal)3 (GalNAc)1 (Glc)1 (GlcNAc)2 (LFuc)1 (Cer)1. UDP-N-acetyl-D-galactosamine + VI2Fuc-nLc6 <=> UDP + G00072 (R06193, EC 2.4.1.40). Catalysed by histo-blood group ABO system transferase: 109056910.
  nLc6Cer => V3Fuc-nLc6Cer. GDP-L-fucose + nLc6Cer <=> GDP + V3Fuc-nLc6Cer (R06038, EC 2.4.1.152). Catalysed by 4-galactosyl-N-acetylglucosaminide 3-alpha-L-fucosyltransferase: 109061376, ft1, 109069167, 109069172, 109069186, 109071560, 109097854, 122134448, 122134651.
  V3Fuc-nLc6Cer => V3Fuc,III3Fuc-nLc6Cer. GDP-L-fucose + V3Fuc-nLc6Cer <=> GDP + V3Fuc,III3Fuc-nLc6Cer (R06221, EC 2.4.1.152). Catalysed by 4-galactosyl-N-acetylglucosaminide 3-alpha-L-fucosyltransferase: 109061376, ft1, 109069167, 109069172, 109069186, 109071560, 109097854, 122134448, 122134651.
  nLc6Cer => III3Fuc-nLc6Cer. GDP-L-fucose + nLc6Cer <=> GDP + III3Fuc-nLc6Cer (R06230, EC 2.4.1.152). Catalysed by 4-galactosyl-N-acetylglucosaminide 3-alpha-L-fucosyltransferase: 109061376, ft1, 109069167, 109069172, 109069186, 109071560, 109097854, 122134448, 122134651.
  IV2Fuc-nLc4Cer => Type II B antigen. UDP-D-galactose + IV2Fuc-nLc4Cer <=> UDP + Type II B antigen (R06029, EC 2.4.1.37). Catalysed by histo-blood group ABO system transferase: 109056910.
  IV2Fuc-nLc4Cer => III3,IV2Fuc-nLc4Cer. GDP-L-fucose + IV2Fuc-nLc4Cer <=> GDP + III3,IV2Fuc-nLc4Cer (R06095, EC 2.4.1.152). Catalysed by 4-galactosyl-N-acetylglucosaminide 3-alpha-L-fucosyltransferase: 109061376, ft1, 109069167, 109069172, 109069186, 109071560, 109097854, 122134448, 122134651.
  IV2Fuc-nLc4Cer => Type II A antigen. UDP-N-acetyl-D-galactosamine + IV2Fuc-nLc4Cer <=> UDP + Type II A antigen (R06187, EC 2.4.1.40). Catalysed by histo-blood group ABO system transferase: 109056910.
  Paragloboside => III3Fuc-nLc4Cer. GDP-L-fucose + Paragloboside <=> GDP + III3Fuc-nLc4Cer (R06025, EC 2.4.1.152). Catalysed by 4-galactosyl-N-acetylglucosaminide 3-alpha-L-fucosyltransferase: 109061376, ft1, 109069167, 109069172, 109069186, 109071560, 109097854, 122134448, 122134651.
  Sialyl-3-paragloboside => 3',8'-LD1. CMP-N-acetylneuraminate + Sialyl-3-paragloboside <=> CMP + 3',8'-LD1 (R06032, EC 2.4.3.8). Catalysed by alpha-N-acetylneuraminate alpha-2,8-sialyltransferase (sialyltransferase 8A): 109045336, 109066147.
  Sialyl-3-paragloboside => IV3NeuAc,III3Fuc-nLc4Cer. GDP-L-fucose + Sialyl-3-paragloboside <=> GDP + IV3NeuAc,III3Fuc-nLc4Cer (R06075, EC 2.4.1.-). Catalysed by galactoside alpha-1,3-fucosyltransferase 7: 109087706.
  Sialyl-3-paragloboside => IV4GalNAcb-SPG ganglioside. Sialyl-3-paragloboside + UDP-N-acetyl-D-galactosamine <=> IV4GalNAcb-SPG ganglioside + UDP (R13169, EC 2.4.1.165). Catalysed by beta-1,4-N-acetylgalactosaminyltransferase 2: 109071575.
  Type IIIH glycolipid => Type IIIA glycolipid. UDP-N-acetyl-D-galactosamine + Type IIIH glycolipid <=> UDP + Type IIIA glycolipid (R06197, EC 2.4.1.40). Catalysed by histo-blood group ABO system transferase: 109056910.
  nLc8Cer => (Gal)4 (Glc)1 (GlcNAc)3 (LFuc)1 (Cer)1. GDP-L-fucose + nLc8Cer <=> GDP + G00084 (R06039, EC 2.4.1.152). Catalysed by 4-galactosyl-N-acetylglucosaminide 3-alpha-L-fucosyltransferase: 109061376, ft1, 109069167, 109069172, 109069186, 109071560, 109097854, 122134448, 122134651.
  (Gal)4 (Glc)1 (GlcNAc)3 (LFuc)1 (Cer)1 => (Gal)4 (Glc)1 (GlcNAc)3 (LFuc)2 (Cer)1. GDP-L-fucose + G00084 <=> GDP + G00085 (R06222, EC 2.4.1.152). Catalysed by 4-galactosyl-N-acetylglucosaminide 3-alpha-L-fucosyltransferase: 109061376, ft1, 109069167, 109069172, 109069186, 109071560, 109097854, 122134448, 122134651.
  (Gal)4 (Glc)1 (GlcNAc)3 (LFuc)2 (Cer)1 => (Gal)4 (Glc)1 (GlcNAc)3 (LFuc)3 (Cer)1. GDP-L-fucose + G00085 <=> GDP + G00086 (R06224, EC 2.4.1.152). Catalysed by 4-galactosyl-N-acetylglucosaminide 3-alpha-L-fucosyltransferase: 109061376, ft1, 109069167, 109069172, 109069186, 109071560, 109097854, 122134448, 122134651.
  (Gal)4 (GalNAc)1 (Glc)1 (GlcNAc)2 (LFuc)2 (Cer)1 => Type IIIAb. UDP-N-acetyl-D-galactosamine + G00074 <=> UDP + Type IIIAb (R06191, EC 2.4.1.40). Catalysed by histo-blood group ABO system transferase: 109056910.

[Modules complete in this genome]
  Glycosphingolipid biosynthesis, lacto-series, LacCer => Lc4Cer (M00070)
  Glycosphingolipid biosynthesis, neolacto-series, LacCer => nLc4Cer (M00071)
